Organism: Allopontixanthobacter sediminis. Proteins placed by automatic annotation (unreviewed entries).

Sub-pathway: 1-deoxy-D-xylulose 5-phosphate from D-glyceraldehyde 3-phosphate and pyruvate
Step 1 of 1: 1-deoxy-D-xylulose-5-phosphate synthase (EC 2.2.1.7). Genes: dxs (GRI65_09285, A0A845B5D4)
  D-glyceraldehyde 3-phosphate + pyruvate + H(+) = 1-deoxy-D-xylulose 5-phosphate + CO2 [RHEA:12605]

Pathway: 1-deoxy-D-xylulose 5-phosphate biosynthesis (metabolic intermediate biosynthesis) in Allopontixanthobacter sediminis.
